Regulon: LOC104102490 targets (part 3 of 5)
Species: Nicotiana tomentosiformis
Database: PlantRegMap

Genes with the motif in their promoter, continued:
LOC104097172, LOC104105029, LOC104117813, LOC104109037, LOC104104574, LOC104100310, LOC104086842, LOC104107300, LOC104084811, LOC104106169, LOC104088752, LOC104095909, LOC104096561, LOC104104678, LOC104113006, LOC104087966, LOC104099582, LOC104095032, LOC104108028, LOC104088847, LOC104089680, LOC104104088, LOC104114604, LOC104109065, LOC104108315,
LOC104107156, LOC104105538, LOC104117023, LOC104086782, LOC104089825, LOC104110714, LOC104115364, trnH, LOC104089679, LOC104086281, LOC104103698, LOC104091645, LOC104120162, LOC104100795, LOC104086381, LOC104090702, LOC104086173, LOC104087195, LOC104107314, LOC104102202, LOC104120390, LOC104086638, LOC104085405, LOC104086161, LOC104111658,
LOC104101174, LOC104109255, LOC104084751, LOC104120287, LOC104088801, LOC104101814, LOC104088938, LOC104095245, LOC104110275, LOC104112353, LOC104120992, LOC104104444, LOC104114623, LOC104119982, LOC104114593, LOC104091500, LOC104100373, LOC104114562, LOC104091876, LOC104101187, LOC104090865, LOC104087707, LOC104093514, LOC104093062, LOC104095246,
LOC104096217, LOC104095657, LOC104108210, LOC104121678, LOC104086057, LOC104088531, LOC104085492, LOC104113032, LOC104099401, LOC104100161, LOC104101034, LOC104099410, LOC104088517, LOC104100438, LOC104116031, LOC104089087, LOC104086366, LOC104106455, LOC104111160, LOC104085511, LOC104094714, LOC104091261, LOC104120487, LOC104101266, LOC104096652,
LOC104107853, LOC104090552, LOC104094832, LOC104115943, LOC104086637, LOC104102220, LOC104099910, LOC104089048, LOC104102926, LOC104093006, LOC104097026, LOC104090875, LOC104108890, LOC104115657, LOC104112817, LOC104094697, LOC104117902, LOC104117492, LOC104121098, TRNAR-UCG, LOC104090205, LOC104087487, LOC104089909, LOC104097911, LOC104101947,
LOC104091804, LOC104111347, LOC104112176, LOC104093589, LOC104090380, LOC104089223, LOC104115411, LOC104102239, LOC104092480, LOC104109882, LOC104093329, LOC104089564, LOC104108093, LOC104097882, LOC104088248, LOC104084819, LOC104115546, LOC104118733, LOC104107144, LOC104113864, LOC104084522, LOC104086364, LOC104096408, LOC104089836, LOC104118702,
LOC104093645, LOC104103904, LOC104118581, LOC104089257, LOC104105171, LOC104087271, LOC104087080, LOC104113466, LOC104106131, LOC104109516, LOC104091566, LOC104087850, LOC104115785, LOC104100527, LOC104110779, LOC104120764, LOC104092917, LOC104115108, LOC104113525, LOC104088764, LOC104090619, LOC104106201, LOC104095227, LOC104118392, LOC104105797,
LOC104099518, LOC104086011, LOC104112291, LOC104120409, LOC104086835, LOC104093828, LOC104106348, LOC104109976, LOC104119724, LOC104092860, LOC104120699, LOC104099421, LOC104091143, LOC104120667, LOC104120257, LOC104088084, LOC104098108, LOC104114855, LOC104087534, LOC104118691, LOC104096390, LOC104116041, LOC104085706, LOC104118629, LOC104085269,
LOC104093476, LOC104090468, LOC104112016, LOC104104560, LOC104108186, LOC104099433, LOC104106160, LOC104089083, LOC104090695, LOC104085252, LOC104098893, LOC104100117, LOC104120775, LOC104091315, LOC104096907, LOC104104944, LOC104105164, LOC104092084, LOC104099556, LOC104090618, LOC104085931, LOC104104927, LOC104106180, ycf1, LOC104109821,
LOC104120331, LOC104088594, LOC104116765, LOC104120108, LOC104121539, LOC104104074, LOC104119276, LOC104096644, LOC104114282, LOC104118978, LOC104113788, LOC104119219, LOC104120142, LOC104085899, LOC104090343, LOC104090993, LOC104106125, LOC104088673, LOC104088713, LOC104109092, LOC104102003, LOC104086194, LOC104091254, LOC104099816, LOC104092010,
LOC104093575, LOC104119842, LOC104087438, LOC104120961, LOC104112309, LOC104090794, LOC104084487, LOC104100937, LOC104087287, LOC104107860, LOC104107216, LOC104118930, LOC104095942, LOC104098119, LOC104112316, LOC104101050, LOC104114636, LOC104103975, LOC104112801, LOC104114561, LOC104114011, LOC104090178, LOC104105508, LOC104100618, LOC104116976,
LOC104086717, LOC104106469, LOC104086051, LOC104094947, LOC104108596, LOC104113826, LOC104119639, LOC104114241, LOC104110539, LOC104095410, LOC104120269, LOC104100872, LOC104085863, LOC104102138, LOC104103201, LOC104115646, LOC104094126, LOC104105036, LOC104102819, LOC104102796, LOC104094196, LOC104085026, LOC104086546, LOC104101481, LOC104114858,
LOC104089553, LOC104093395, LOC104114202, LOC104113502, LOC104086501, LOC104109997, LOC104112422, LOC104110008, LOC104095778, LOC104102386, LOC104094522, LOC104114026, LOC104117759, LOC104087345, LOC104116164, LOC104095242, LOC104119143, LOC104113634, LOC104108211, LOC104114290, LOC104108992, LOC104092896, LOC104086767, LOC104102048, LOC104087398,
LOC104120032, LOC104101355, LOC104104528, LOC104095021, LOC104105905, LOC104116428, LOC104117137, LOC104098190, LOC104104334, LOC104120030, LOC104092209, LOC104096700, LOC104093013, LOC104098053, LOC104117969, LOC104096405, LOC104119994, LOC104104687, LOC104103786, LOC104117520, LOC104090944, LOC104100483, LOC104095048, LOC104120517, LOC104094449,
LOC104103949, trnN, LOC104088715, LOC104093325, LOC104097430, LOC104087099, LOC104101415, LOC104085995, LOC104092398, LOC104120809, LOC104115837, LOC104107841, LOC104120793, LOC104107335, LOC104120521, LOC104109230, LOC104100204, LOC104114401, LOC104098317, LOC104087316, LOC104103640, LOC104114325, LOC104113078, LOC104112644, LOC104105622,
LOC104094389, LOC104110334, LOC104088133, LOC104106869, LOC104086818, LOC104118774, LOC104103982, LOC104085725, LOC104101366, LOC104108218, LOC104113527, LOC104094549, LOC104093664, LOC104085085, LOC104117803, LOC104094016, LOC104085500, LOC104116034, LOC104089458, LOC104089510, LOC104089046, LOC104094242, LOC104087634, LOC104100873, LOC104086160,
LOC104090225, LOC104099226, LOC104090281, LOC104098772, LOC104114415, LOC104098888, LOC104102825, LOC104115452, LOC104108479, LOC104108608, LOC104121254, LOC104115872, LOC104088258, LOC104089432, LOC104107165, LOC104118019, LOC104092359, LOC104121016, LOC104107369, LOC104095753, LOC104085721, LOC104095864, LOC104108588, LOC104085864, LOC104120581,
LOC104111465, LOC104113763, LOC104112696, LOC104085663, LOC104114116, LOC104119022, LOC104088902, LOC104091161, LOC104088873, LOC104095396, LOC104099684, LOC104098705, LOC104108075, LOC104113707, LOC104102716, LOC104121490, LOC104100794, LOC104091115, LOC104097673, LOC104109128, LOC104094477, LOC104087972, LOC104115018, LOC104091988, LOC104089953,
LOC104103454, LOC104084689, LOC104095344, LOC104119880, LOC104101444, LOC104107602, LOC104105249, LOC104121423, LOC104096540, LOC104091854, LOC104119538, LOC104116015, LOC104101723, LOC104099814, LOC104086881, LOC104113200, LOC104107126, LOC104088547, LOC104092086, LOC104114294, LOC104102203, LOC104089634, LOC104097196, LOC104120859, LOC104119048,
LOC104089806, LOC104099584, LOC104111731, LOC104095111, LOC104114499, LOC104103572, LOC104115791, LOC104086926, LOC104103441, LOC104120397, LOC104095378, LOC104091867, LOC104087280, LOC104117642, LOC104104773, LOC104086355, LOC104085425, LOC104117468, LOC104098541, LOC104107073, LOC104110631, LOC104099121, LOC104112098, LOC104105559, LOC104102711,
LOC104084643, LOC104113385, LOC104097730, LOC104106964, LOC104111434, LOC104098433, LOC104113013, LOC104119693, LOC104119992, LOC104093164, LOC104100588, LOC104111876, LOC104103916, LOC104114613, LOC104115472, LOC104085551, LOC104094365, LOC104110615, LOC104087272, LOC104104257, LOC104096233, LOC104121580, LOC104088589, LOC104120181, LOC104107058,
LOC104089290, LOC104096439, LOC104115047, LOC104116791, LOC104096589, LOC104116003, LOC104105367, LOC104094364, LOC104120478, LOC104109281, LOC104086759, LOC104120650, LOC104087786, LOC104116312, LOC104111257, LOC104088681, LOC104090113, LOC104098271, LOC104115067, LOC104091946, LOC104087923, LOC104099373, LOC104116559, LOC104098800, LOC104099929,
LOC104099718, LOC104118550, LOC104118699, LOC104115150, LOC104102297, LOC104106765, LOC104088887, LOC104109703, LOC104093761, LOC104105985, LOC104085667, LOC104095350, LOC104118674, LOC104106616, LOC104092335, LOC104110958, LOC104086970, LOC104121542, LOC104117767, LOC104116983, LOC104108176, LOC104102217, LOC104114962, LOC104102527, LOC104102082,
LOC104117453, LOC104120195, LOC104094098, LOC104084738, LOC104110488, LOC104117008, LOC104109061, LOC104118166, LOC104084561, LOC104096113, LOC104101588, LOC104089351, LOC104110311, TRNAI-UAU, LOC104098653, LOC104106671, LOC104087576, LOC104100998, LOC104119810, LOC104107528, LOC104102473, LOC104097834, LOC104102529, LOC104106514, LOC104093259,
LOC104117830, LOC104101441, LOC104109597, LOC104119939, LOC104112545, LOC104117708, LOC104108417, LOC104088296, LOC104096245, LOC104085124, LOC104114447, LOC104090879, LOC104111488, LOC104100357, LOC104115412, LOC104105445, LOC104115593, LOC104106769, LOC104103836, LOC104084915, LOC104107993, LOC104100346, LOC104097175, LOC104105130, LOC104100485,
LOC104109962, LOC104096374, LOC104089345, LOC104108894, LOC104112392, LOC104094282, LOC104111842, LOC104119435, LOC104121419, LOC104091745, LOC104103993, LOC104086241, LOC104092651, LOC104107985, LOC104116503, LOC104111535, LOC104097722, LOC104091643, LOC104092341, LOC104108666, LOC104094318, LOC104107759, LOC104103596, LOC104119859, LOC104092850,
LOC104093094, LOC104120076, LOC104092381, LOC104096928, LOC104089861, LOC104100591, LOC104105095, LOC104106635, LOC104101084, LOC104109399, LOC104114516, LOC104105598, LOC104101424, LOC104105819, LOC104111218, LOC104100080, LOC104093741, LOC104088419, LOC104092893, LOC104106132, LOC104112558, LOC104116320, LOC104086920, LOC104086484, LOC104119400,
LOC104100752, LOC104109769, LOC104120929, LOC104114714, LOC104101663, LOC104116783, LOC104118258, LOC104090975, LOC104098391, LOC104088187, LOC104104194, LOC104091774, LOC104100341, LOC104105124, LOC104092639, LOC104101845, LOC104101092, LOC104108809, LOC104093935, LOC104109530, LOC104086196, LOC104116394, LOC104090987, LOC104119202, TRNAK-UUU,
LOC104092939, LOC104121101, LOC104116716, LOC104086016, LOC104104943, LOC104089973, LOC104085421, LOC104117048, LOC104097617, LOC104116374, LOC104106915, LOC104090338, LOC104116590, LOC104084930, LOC104105625, LOC104117390, LOC104111684, LOC104107045, LOC104107972, LOC104085778, LOC104098226, LOC104095713, LOC104117191, LOC104117578, LOC104119823,
LOC104119551, LOC104099259, LOC104104443, LOC104093637, LOC104108802, LOC104099380, LOC104103000, LOC104112591, LOC104106170, LOC104101786, LOC104093561, LOC104097405, LOC104108246, LOC104094598, LOC104105748, LOC104087182, LOC104101094, LOC104112574, LOC104095560, LOC104119463, LOC104113704, LOC104093469, LOC104114854, LOC104086794, LOC104103863,
LOC104101940, LOC104094523, LOC104108749, LOC104089415, LOC104094170, LOC104092407, LOC104102522, LOC104092196, LOC104093296, LOC104108491, LOC104117998, LOC104090467, LOC104090017, LOC104115811, LOC104120292, LOC104085457, LOC104097491, LOC104091155, LOC104106034, LOC104094040, LOC104106714, LOC104113566, LOC104096013, LOC104106368, LOC104094984,
LOC104089184, LOC104113058, LOC104086918, LOC104117663, LOC104086126, LOC104094687, LOC104101430, LOC104096127, LOC104101866, LOC104091011, LOC104112537, LOC104087598, LOC104089959, LOC104107092, LOC104090550, LOC104107772, LOC104108774, LOC104117900, LOC104088906, LOC104103445, LOC104088418, LOC104121465, LOC104102870, LOC104100261, LOC104108442,
LOC104116133, LOC104089280, LOC104087869, LOC104112407, LOC104103556, LOC104092491, LOC104102591, LOC104115926, LOC104102418, LOC104110507, LOC104084976, LOC104096472, LOC104114585, LOC104118208, LOC104121389, LOC104114110, LOC104086187, LOC104090996, LOC104088781, LOC104115304, LOC104085507, LOC104100349, LOC104111580, LOC104117887, LOC104091951,
LOC104111252, LOC104118953, LOC104117721, LOC104114431, LOC104089625, LOC104087047, LOC104095665, LOC104111303, LOC104111219, LOC104119077, LOC104114908, LOC104099002, LOC104095506, LOC104103455, LOC104099389, LOC104091530, LOC104116027, LOC104116817, LOC104119353, LOC104097737, LOC104085331, LOC104100858, LOC104097809, LOC104102754, LOC104110768,
LOC104102005, LOC104099325, LOC104117085, LOC104088414, LOC104119399, LOC104112882, LOC104096771, LOC104114589, LOC104119881, LOC104086728, LOC104112925, LOC104115075, LOC104086455, LOC104090247, LOC104110918, LOC104101414, LOC104091548, LOC104095855, LOC104113870, LOC104095588, LOC104113121, LOC104105509, LOC104107155, LOC104104029, LOC104106829,
LOC104085570, LOC104107001, LOC104098048, LOC104117926, LOC104096230, LOC104089533, LOC104098248, LOC104098148, LOC104111106, LOC104120153, LOC104086611, LOC104086080, LOC104096958, LOC104095640, LOC104092783, LOC104100656, LOC104116538, LOC104106741, LOC104101491, LOC104114128, LOC104087983, LOC104104805, LOC104089002, LOC104084970, LOC104099609,
LOC104119191, LOC104090589, LOC104092098, LOC104103369, LOC104089696, LOC104116123, LOC104106960, LOC104098782, LOC104096807, LOC104118459, LOC104089499, LOC104110780, LOC104120147, LOC104096030, LOC104109635, LOC104096858, LOC104094611, LOC104111480, LOC104098526, LOC104110259, TRNAE-CUC, LOC104116157, LOC104109526, LOC104089070, LOC104093895,
LOC104089846, LOC104086605, LOC104087755, LOC104103599, LOC104106453, LOC104110702, LOC104108382, LOC104101862, LOC104084661, LOC104108566, LOC104090415, LOC104110845, LOC104100643, LOC104100723, LOC104111196, LOC104114077, LOC104088232, LOC104095188, LOC104089149, LOC104109511, LOC104103820, LOC104113128, LOC104119468, LOC104107080, LOC104091197,
LOC104091066, LOC104105517, LOC104112497, LOC104091754, LOC104104130, LOC104115192, LOC104090331, LOC104113064, LOC104106122, LOC104097481, LOC104115888, LOC104106194, LOC104118042, LOC104098639, LOC104106987, LOC104101795, LOC104087236, LOC104089045, LOC104110863, LOC104090130, LOC104096051, LOC104113546, LOC104118135, LOC104095965, LOC104089594,
LOC104094191, LOC104114307, LOC104100766, LOC104088782, LOC104109058, LOC104098093, LOC104086425, LOC104102614, LOC104108471, LOC104094461, LOC104114024, LOC104113951, LOC104119793, LOC104108334, LOC104107048, LOC104115589, LOC104115949, LOC104100955, LOC104088599, LOC104099770, LOC104099129, LOC104100282, LOC104095183, LOC104100372, LOC104113818,
LOC104092154, LOC104096430, LOC104118382, LOC104119365, LOC104094308, LOC104093973, LOC104103216, LOC104098313, LOC104109506, LOC104100217, LOC104102115, LOC104101669, LOC104121291, LOC104098141, LOC104101626, LOC104120783, LOC104108856, LOC104113994, LOC104097444, LOC104091404, LOC104097804, LOC104098064, LOC104089576, LOC104097975, LOC104088762,
LOC104119938, LOC104092448, LOC104107474, LOC104086349, LOC104113315, LOC104114004, LOC104112265, LOC104094350, LOC104114960, LOC104099485, LOC104090862, LOC104091982, LOC104102242, LOC104087000, LOC104101149, LOC104116261, LOC104100359, LOC104092254, LOC104101600, LOC104095186, LOC104089884, LOC104089457, LOC104101793, LOC104107678, LOC104096662,
LOC104095011, LOC104097836, LOC104097521, LOC104121346, LOC104089112, LOC104110983, LOC104108221, LOC104087422, LOC104093007, LOC104105805, LOC104085027, LOC104097357, LOC104109220, LOC104092836, LOC104101065, LOC104091109, LOC104107427, LOC104098059, LOC104119260, LOC104107016, LOC104117731, LOC104096785, LOC104109421, LOC104086736, LOC104116346,
LOC104115294, LOC104114114, LOC104098867, LOC104120275, LOC104100802, LOC104115299, LOC104109428, LOC104112048, LOC104087132, LOC104092517, LOC104084526, LOC104095224, LOC104113384, LOC104113935, LOC104112974, LOC104102388, LOC104098265, LOC104120351, LOC104107175, LOC104088380, LOC104092913, LOC104115653, LOC104111197, LOC104090211, LOC104100606,
LOC104103999, LOC104098310, LOC104106340, LOC104099565, LOC104105586, LOC104105101, LOC104097021, LOC104095261, LOC104117509, LOC104091715, LOC104102069, LOC104120075, LOC104097331, LOC104096289, LOC104097579, LOC104115519, LOC104104650, LOC104090732, LOC104088297, LOC104107007, LOC104085216, LOC104114827, LOC104100043, LOC104108581, LOC104091939,
LOC104092176, LOC104088489, LOC104086372, LOC104098033, LOC104086791, LOC104095262, LOC104111587, LOC104098279, LOC104100379, LOC104121430, LOC104091262, LOC104091317, LOC104100103, LOC104092523, LOC104098288, LOC104112626, LOC104086379, LOC104111192, LOC104106028, LOC104094774, LOC104098337, LOC104111940, LOC104108745, LOC104101607, LOC104109832,
LOC104090809, LOC104099249, LOC104099920, LOC104104496, LOC104096847, LOC104097278, LOC104116189, LOC104106972, LOC104084464, LOC104093031, LOC104106479, LOC104094910, LOC104117576, LOC104091023, LOC104110163, LOC104092670, LOC104105526, LOC104097763, LOC104099916, LOC104099567, LOC104109764, NitoCp089, LOC104097675, LOC104104778, LOC104090750,
LOC104114726, LOC104100570, LOC104100399, LOC104117874, LOC104105414, LOC104120716, LOC104095454, LOC104111723, LOC104113153, LOC104107492, LOC104095625, LOC104101321, LOC104099472, LOC104112613, LOC104106976, LOC104116067, LOC104105116, LOC104086058, LOC104111463, NitoCp088, LOC104084830, LOC104121521, LOC104095370, LOC104109440, LOC104097938,
LOC104118962, LOC104094329, LOC104116512, LOC104091260, LOC104107376, LOC104088936, LOC104120549, LOC104087123, LOC104088674, LOC104108349, LOC104093953, LOC104107599, LOC104119080, LOC104090446, LOC104086480, LOC104112601, LOC104120189, LOC104096215, LOC104111638, LOC104121314, LOC104099478, LOC104084916, LOC104090599, LOC104109270, LOC104091043,
LOC104105583, LOC104101661, LOC104090990, LOC104108791, LOC104110940, LOC104108522, LOC104114142, LOC104085348, LOC104092223, LOC104099028, LOC104112138, LOC104090324, LOC104087496, LOC104090218, LOC104107545, LOC104112818, LOC104109256, LOC104092319, LOC104099327, LOC104118404, LOC104107634, LOC104101041, LOC104106488, LOC104088791, LOC104108532,
LOC104107863, LOC104088213, LOC104103274, LOC104112479, LOC104094913, LOC104119874, LOC104112177, LOC104095861, LOC104114398, LOC104118308, LOC104099786, LOC104085924, LOC104100582, LOC104117079, LOC104093200, LOC104116640, LOC104084807, LOC104114560, LOC104114648, LOC104100829, LOC104096751, LOC104117527, LOC104103109, LOC104094075, LOC104100000,
LOC104098818, LOC104111751, LOC104112555, LOC104120035, LOC104100708, LOC104106934, LOC104112785, LOC104097760, LOC104110109, LOC104110179, LOC104099614, LOC104084474, LOC104111366, LOC104092148, LOC104116550, LOC104100579, LOC104104356, LOC104099141, LOC104113217, LOC104094174, LOC104102953, LOC104119284, LOC104114727, LOC104091998, LOC104085309,
LOC104086992, LOC104110904, LOC104085332, LOC104095755, LOC104106373, LOC104091167, LOC104116489, LOC104106951, LOC104085218, LOC104105408, LOC104105853, LOC104093792, LOC104110432, LOC104085966, LOC104088304, LOC104088492, LOC104090430, LOC104118686, LOC104103466, LOC104104883, LOC104085321, LOC104086309, LOC104106992, LOC104105392, LOC104088122,
LOC104086317, LOC104101758, LOC104118819, LOC104095131, LOC104097601, LOC104101340, LOC104105780, LOC104089552, LOC104095934, LOC104102571, LOC104112940, LOC104102368, LOC104101629, LOC104099469, LOC104101692, LOC104091242, LOC104097835, LOC104116126, LOC104105437, LOC104107451, LOC104111163, LOC104096095, LOC104099358, LOC104105950, LOC104119052,
LOC104119910, LOC104092636, LOC104121246, LOC104121261, LOC104114419, LOC104113172, LOC104121210, LOC104094139, LOC104121005, LOC104100580, LOC104109880, LOC104120284, LOC104104964, LOC104118964, LOC104109856, LOC104104592, LOC104103887, LOC104096744, LOC104101323, LOC104101103, LOC104117910, LOC104108785, LOC104094183, LOC104084720, LOC104115553,
LOC104085906, LOC104118716, LOC104115922, LOC104090740, LOC104102330, LOC104086117, LOC104120513, LOC104105932, LOC104114018, LOC104107133, LOC104103166, LOC104115207, LOC104117594, LOC104118377, LOC104106686, LOC104117773, LOC104102680, LOC104111008, LOC104114828, TRNAS-AGA, LOC104097764, LOC104108902, LOC104108945, LOC104091156, LOC104089701,
LOC104120837, LOC104105511, LOC104107359, LOC104088306, rps18, LOC104103742, LOC104107424, LOC104111765, LOC104114497, LOC104118836, LOC104084542, LOC104098428, LOC104109524, LOC104105032, LOC104112038, LOC104100273, LOC104114501, LOC104088650, LOC104114252, LOC104094586, LOC104102215, LOC104088475, LOC104116844, LOC104118331, LOC104105861,
LOC104108187, LOC104089122, LOC104116909, LOC104105228, LOC104091177, LOC104100155, LOC104088640, LOC104115882, LOC104100368, LOC104115268, LOC104120001, LOC104096476, LOC104121220, LOC104096718, LOC104089369, LOC104098168, LOC104118021, LOC104086904, LOC104108935, LOC104085498, LOC104103709, LOC104117335, LOC104087647, LOC104092122, LOC104120036,
LOC104103926, LOC104116409, LOC104120357, LOC104094981, LOC104087352, LOC104116462, LOC104094671, LOC104097998, LOC104116046, LOC104085415, LOC104108088, LOC104116665, LOC104087859, LOC104099642, LOC104118261, LOC104120512, LOC104111556, LOC104113993, LOC104100415, LOC104112629, LOC104093485, LOC104119932, LOC104118558, LOC104114164, LOC104086224,
LOC104112563, LOC104101286, LOC104093004, LOC104101290, LOC104104888, LOC104102211, LOC104120754, LOC104110387, LOC104090429, LOC104115636, LOC104100843, LOC104091673, LOC104098283, LOC104101108, LOC104119772, LOC104102318, LOC104101976, LOC104102474, LOC104110735, LOC104093133, LOC104104941, LOC104108609, LOC104106335, LOC104114421, LOC104120735,
LOC104100534, LOC104118233, LOC104084991, LOC104086582, LOC104115545, LOC104118124, LOC104109849, LOC104111585, LOC104098441, LOC104092661, LOC104119602, LOC104114944, LOC104107970, LOC104087383, LOC104094148, LOC104101752, LOC104105031, LOC104088346, LOC104084471, LOC104118456, LOC104101006, LOC104113320, LOC104116325, LOC104095807, LOC104113641,
LOC104094153, LOC104121399, LOC104095775, LOC104086133, LOC104111011, LOC104104915, LOC104095904, LOC104100623, LOC104110385, LOC104104430, LOC104090227, LOC104107457, LOC104119575, LOC104102634, LOC104084512, LOC104099276, LOC104102498, LOC104117037, TRNAM-CAU, LOC104092326, LOC104104539, LOC104107295, LOC104120936, LOC104097400, LOC104115516,
LOC104113883, LOC104120201, LOC104104731, LOC104094930, LOC104104371, LOC104107721, LOC104116180, LOC104117521, LOC104101982, LOC104094784, LOC104108598, LOC104100915, LOC104087414, LOC104116957, LOC104115671, LOC104109363, LOC104117600, LOC104093081, LOC104090385, LOC104087130, LOC104109680, LOC104112067, LOC104090677, LOC104117817, LOC104121503
